One subsystem of EMBL GEMs Bosea vaviloviae Vaf18, a genome-scale metabolic model of Bosea vaviloviae Vaf18: 3 reactions and 5 genes.
The model file names no subsystems; reactions are grouped by the subsystem or pathway that their identifiers have in BiGG, VMH, KEGG or MetaCyc, so a group may be only a fragment of its pathway.

- Betaine aldehyde + H2O + NAD+ → Glycine betaine + 2 H+ + NADH in the cytosol. Betaine-aldehyde dehydrogenase (EC 1.2.1.8), encoded by WP_069688619.1 or WP_069689765.1.
- Glycine + H+ + Lipoylprotein → CO2 + S Aminomethyldihydrolipoylprotein in the cytosol. Glycine-cleavage complex (EC 1.4.4.2), encoded by WP_069690150.1 and WP_069690152.1.
- L-Serine → H+ + Pyruvate + Ammonia in the cytosol. SER AL (EC 4.3.1.19), encoded by WP_083269115.1.

Subsystem: Glycine, serine and threonine metabolism